One subsystem of AGORA2 Oceanobacillus picturae strain S1, a genome-scale metabolic model of Oceanobacillus picturae strain S1, version 2.01: 12 reactions and 17 genes.
Reactions are grouped by the subsystem they have in other AGORA2 strains.

1. Acetyl Coenzyme A C-Acetyltransferase, EC 2.3.1.9
   2 Acetyl-CoA ⇌ Acetoacetyl-CoA + Coenzyme A  (cytoplasm)
   Genes: g.242144.CDS.3434 or g.242144.CDS.3327 or g.242144.CDS.1777 or g.242144.CDS.2159 or g.242144.CDS.2159 or g.242144.CDS.1777 or g.242144.CDS.3327

2. anthranilate synthase, EC 4.1.3.27
   chorismate + L-glutamine → anthranilate + L-glutamate + proton + Pyruvate  (cytoplasm)
   Genes: (g.242144.CDS.2060 and (g.242144.CDS.2183 or g.242144.CDS.2958)) or g.242144.CDS.2954

3. anthranilate phosphoribosyltransferase, EC 2.4.2.18
   anthranilate + 5-Phospho-alpha-D-ribose 1-diphosphate → Diphosphate + N-(5-Phospho-D-ribosyl)anthranilate  (cytoplasm)
   Genes: g.242144.CDS.2857

4. phosphoribosylanthranilate isomerase, EC 5.3.1.24
   N-(5-Phospho-D-ribosyl)anthranilate ⇌ 1-(2-Carboxyphenylamino)-1-deoxy-D-ribulose 5-phosphate  (cytoplasm)
   Genes: g.242144.CDS.2305

5. indole-3-glycerol-phosphate synthase, EC 4.1.1.48
   1-(2-Carboxyphenylamino)-1-deoxy-D-ribulose 5-phosphate + proton → C-(3-Indolyl)-glycerol 3-phosphate + Carbon dioxide + Water  (cytoplasm)
   Genes: g.242144.CDS.2665

6. tryptophan synthase (indoleglycerol phosphate), EC 4.2.1.20
   C-(3-Indolyl)-glycerol 3-phosphate + L-serine → Glyceraldehyde 3-phosphate + Water + L-tryptophan  (cytoplasm)
   Genes: (g.242144.CDS.2402 and g.242144.CDS.2121) or g.242144.CDS.755

7. L-Tryptophan:Oxygen 2, 3-Oxidoreductase (Decyclizing), EC 1.13.11.11, 1.13.11.52
   O2 + L-tryptophan → N-formyl-L-kynurenine  (cytoplasm)
   Genes: g.242144.CDS.2660 or g.242144.CDS.2660

8. N-Formyl-L-Kynurenine Amidohydrolase, EC 3.5.1.9
   N-formyl-L-kynurenine + Water → L-kynurenine + Formate + proton  (cytoplasm)
   Genes: g.242144.CDS.2181

9. tryptophan synthase (indoleglycerol phosphate), EC 4.1.2.8, 4.2.1.20
   C-(3-Indolyl)-glycerol 3-phosphate → Glyceraldehyde 3-phosphate + Indole  (cytoplasm)
   Genes: (g.242144.CDS.2121 and g.242144.CDS.2402) or g.242144.CDS.755

10. tryptophan synthase (indole), EC 4.2.1.122, 4.2.1.20
   Indole + L-serine → Water + L-tryptophan  (cytoplasm)
   Genes: (g.242144.CDS.2402 and g.242144.CDS.2121) or g.242144.CDS.755

11. anthranilate synthase 2, EC 4.1.3.27
   chorismate + Ammonium → anthranilate + Water + proton + Pyruvate  (cytoplasm)
   Genes: (g.242144.CDS.2060 and (g.242144.CDS.2183 or g.242144.CDS.2958)) or g.242144.CDS.2954

12. 3-Hydroxy-L-Kynurenine Hydrolase, EC 3.7.1.3
   Water + 3-hydroxy-L-kynurenine → 3-hydroxyanthranilate + L-alanine  (cytoplasm)
   Genes: g.242144.CDS.2047

Subsystem: Tryptophan metabolism